Benzoate degradation - Hoyosella subflava
KEGG pathway asd00362
Organism: Hoyosella subflava (Prokaryotes > Bacteria > Actinomycetota > Hoyosella)
Derived from the reference map by orthology, which does not show that the pathway is active here.
Class: Metabolism > Xenobiotics biodegradation and metabolism

Reactions:
Cyclohexane-1-carboxylate => trans-4-Hydroxycyclohexanecarboxylate. Cyclohexane-1-carboxylate + 2 Reduced ferredoxin + Oxygen + 2 H+ <=> trans-4-Hydroxycyclohexanecarboxylate + 2 Oxidized ferredoxin + H2O (R13327, EC 1.14.15.40). Catalysed by 3-phenylpropionate/trans-cinnamate dioxygenase ferredoxin reductase component: AS9A_2814, rubB (AS9A_3796), AS9A_3939, AS9A_4288; ferredoxin, 2Fe-2S: AS9A_2812, AS9A_4286.
2-Hydroxy-2,4-pentadienoate => 4-Hydroxy-2-oxopentanoate. 2-Hydroxy-2,4-pentadienoate + H2O <=> 4-Hydroxy-2-oxopentanoate (R02601, EC 4.2.1.80). Catalysed by 2-keto-4-pentenoate hydratase: AS9A_0170, AS9A_1022.
4-Hydroxy-2-oxopentanoate => Acetaldehyde + Pyruvate. Acetaldehyde + Pyruvate <=> 4-Hydroxy-2-oxopentanoate (R00750, EC 4.1.3.39). Catalysed by 4-hydroxy 2-oxovalerate aldolase: AS9A_0172, AS9A_1020.
Acetaldehyde <=> Acetyl-CoA. Acetaldehyde + CoA + NAD+ <=> Acetyl-CoA + NADH + H+ (R00228, EC 1.2.1.10). Catalysed by acetaldehyde dehydrogenase: AS9A_0171, AS9A_1019.
2-Hydroxymuconate <=> gamma-Oxalocrotonate (R03966, EC 5.3.2.6). Catalysed by 4-oxalocrotonate tautomerase: AS9A_1449.
3-Oxoadipyl-CoA => Succinyl-CoA + Acetyl-CoA. Succinyl-CoA + Acetyl-CoA <=> CoA + 3-Oxoadipyl-CoA (R00829, EC 2.3.1.16). Catalysed by acetyl-CoA acyltransferase: AS9A_0934, AS9A_0948, AS9A_0964, AS9A_2201, AS9A_4001.
2-Carboxy-2,5-dihydro-5-oxofuran-2-acetate <=> 2-Oxo-2,3-dihydrofuran-5-acetate. 2-Carboxy-2,5-dihydro-5-oxofuran-2-acetate <=> 2-Oxo-2,3-dihydrofuran-5-acetate + CO2 (R03470, EC 4.1.1.44). Catalysed by 4-carboxymuconolactone decarboxylase: AS9A_0070.
3-Hydroxypimeloyl-CoA => 3-Oxopimeloyl-CoA. 3-Hydroxypimeloyl-CoA + NAD+ <=> 3-Oxopimeloyl-CoA + NADH + H+ (R05305, EC 1.1.1.35). Catalysed by 3-hydroxyacyl-CoA dehydrogenase / enoyl-CoA hydratase / 3-hydroxybutyryl-CoA epimerase: fadB (AS9A_0799), fadB2 (AS9A_2650).
3-Oxopimeloyl-CoA => Glutaryl-CoA. 3-Oxopimeloyl-CoA + CoA <=> Glutaryl-CoA + Acetyl-CoA (R05586, EC 2.3.1.16). Catalysed by acetyl-CoA acyltransferase: AS9A_0934, AS9A_0948, AS9A_0964, AS9A_2201, AS9A_4001.
Glutaryl-CoA => Crotonoyl-CoA. Glutaryl-CoA + Electron-transferring flavoprotein <=> Crotonoyl-CoA + Reduced electron-transferring flavoprotein + CO2 (R02488, EC 1.3.8.6). Catalysed by glutaryl-CoA dehydrogenase: AS9A_2742, gcdH (AS9A_3438).
Crotonoyl-CoA => (S)-3-Hydroxybutanoyl-CoA. (S)-3-Hydroxybutanoyl-CoA <=> Crotonoyl-CoA + H2O (R03026, EC 4.2.1.17). Catalysed by enoyl-CoA hydratase: AS9A_2603, AS9A_3231; 3-hydroxyacyl-CoA dehydrogenase / enoyl-CoA hydratase / 3-hydroxybutyryl-CoA epimerase: fadB, fadB2.
(S)-3-Hydroxybutanoyl-CoA => Acetoacetyl-CoA. (S)-3-Hydroxybutanoyl-CoA + NADP+ <=> Acetoacetyl-CoA + NADPH + H+ (R01976, EC 1.1.1.157). Catalysed by 3-hydroxybutyryl-CoA dehydrogenase: AS9A_0606, AS9A_4312.
Acetoacetyl-CoA => Acetyl-CoA. 2 Acetyl-CoA <=> CoA + Acetoacetyl-CoA (R00238, EC 2.3.1.16, 2.3.1.9). Catalysed by acetyl-CoA C-acetyltransferase: AS9A_0948, AS9A_0964, AS9A_2201, AS9A_0436, AS9A_0798, AS9A_0935, AS9A_0984, AS9A_1734, AS9A_2482, AS9A_2651, AS9A_3238, AS9A_3447, fadA (AS9A_4111); acetyl-CoA acyltransferase: AS9A_0934, AS9A_0948, AS9A_0964, AS9A_2201, AS9A_4001.

Compounds on the reference map, across all species:
Pyruvate; Acetyl-CoA; Oxaloacetate; Acetaldehyde; Catechol; Succinyl-CoA; Phenol; 4-Hydroxybenzoate; Benzoate; 2,3-Dihydroxybenzoate; 3,4-Dihydroxybenzoate; Acetoacetyl-CoA; Benzoyl-CoA; Glutaryl-CoA; Hydroquinone; 3-Hydroxybenzoate; 2-Hydroxy-2,4-pentadienoate; 2,5-Dihydroxybenzoate; 2-Hydroxymuconate semialdehyde; 3-Oxoadipate; Crotonoyl-CoA; Pimeloyl-CoA; (S)-3-Hydroxybutanoyl-CoA; 3-Carboxy-cis,cis-muconate; 2-Carboxy-2,5-dihydro-5-oxofuran-2-acetate; Benzene; Resorcinol; 2-Maleylacetate; 3-Oxoadipyl-CoA; Glutaconyl-1-CoA; cis,cis-Muconate; 2-Hydroxymuconate; 4-Methoxybenzoate; Benzene-1,2,4-triol; 4-Hydroxybenzoyl-CoA; gamma-Oxalocrotonate; 2-Oxo-2,3-dihydrofuran-5-acetate; 4-Hydroxy-2-oxopentanoate; 2-Pyrone-4,6-dicarboxylate; 3-Hydroxy-cis,cis-muconate; 4-Oxocyclohexanecarboxylate; cis-1,2-Dihydrobenzene-1,2-diol; 4-Carboxy-4-hydroxy-2-oxoadipate; (1E,3E)-4-Hydroxybuta-1,3-diene-1,2,4-tricarboxylate; trans-4-Hydroxycyclohexanecarboxylate; (1E)-4-Oxobut-1-ene-1,2,4-tricarboxylate; 3-Carboxy-2-hydroxymuconate semialdehyde; 4-Carboxy-2-hydroxymuconate semialdehyde; 3-Carboxy-2,5-dihydro-5-oxofuran-2-acetate; 2-Hydroxy-2-hydropyrone-4,6-dicarboxylate; Parapyruvate; 4-Methylene-2-oxoglutarate; (1R,6S)-1,6-Dihydroxycyclohexa-2,4-diene-1-carboxylate; Cyclohexa-1,5-diene-1-carbonyl-CoA; 2-Aminobenzenesulfonate; 3-Sulfocatechol; 3-Hydroxypimeloyl-CoA; 3-Oxopimeloyl-CoA; 6-Carboxyhex-2-enoyl-CoA; 6-Hydroxycyclohex-1-ene-1-carbonyl-CoA; Cyclohexa-2,5-diene-1-carbonyl-CoA; Cyclohexa-1,4-diene-1-carbonyl-CoA; Cyclohex-1-ene-1-carbonyl-CoA; 2-Hydroxycyclohexane-1-carbonyl-CoA; 2-Oxocyclohexane-1-carbonyl-CoA; 6-Oxocyclohex-1-ene-1-carbonyl-CoA; Cyclohexane-1-carboxylate; Cyclohexane-1-carbonyl-CoA; 5-Carboxy-2-pentenoyl-CoA; (S)-5-Oxo-2,5-dihydrofuran-2-acetate; 3,4-Didehydroadipyl-CoA; 3,4-Didehydroadipyl-CoA semialdehyde; 2,3-Epoxy-2,3-dihydrobenzoyl-CoA; 2,6-Dihydroxybenzoate; cis-4-Hydroxycyclohexane-1-carboxylate; 4-Oxocyclohex-2-ene-1-carboxylate; 4-Oxocyclohex-2,5-dienecarboxylate

Related pathways:
Glycolysis / Gluconeogenesis; Citrate cycle (TCA cycle); Tyrosine metabolism; Phenylalanine metabolism; Chlorocyclohexane and chlorobenzene degradation; Aminobenzoate degradation; Folate biosynthesis
